One subsystem of AGORA2 Yokenella regensburgei ATCC 43003, a genome-scale metabolic model of Yokenella regensburgei ATCC 43003, version 2.01: 26 reactions and 28 genes.

- 2-Octaprenyl-3-methyl-6-methoxy-1,4-benzoquinone + NADPH + O2 → H2O + NADP+ + 2-Octaprenyl-3-methyl-5-hydroxy-6-methoxy-1,4-benzoquinone in the cytosol. oxidoreductase (EC 1.14.13.-), encoded by 1002368.3.2349_16.peg.
- S-Adenosyl-L-methionine + 2-Octaprenyl-3-methyl-5-hydroxy-6-methoxy-1,4-benzoquinone ⇌ S-Adenosyl-L-homocysteine + Ubiquinone-8 in the cytosol. 3-demethylubiquinone-9 3-o-methyltransferase (EC 2.1.1.64), encoded by 1002368.3.4075_11.peg or 1002368.3.4075_11.peg.
- 2-Demethylmenaquinone 8 + S-Adenosyl-L-methionine ⇌ S-Adenosyl-L-homocysteine + H+ + Menaquinone 8 in the cytosol. S-adenosylmethione:2-demthylmenaquinone methyltransferase (menaquinone 8), encoded by 1002368.3.45.peg.
- S-Adenosyl-L-methionine + Demethylphylloquinone ⇌ S-Adenosyl-L-homocysteine + H+ + phylloquinone in the cytosol. 2-heptaprenyl-1,4-naphthoquinone methyltransferase (EC 2.1.1.163) (EC 2.1.1.-), encoded by g.23117.CDS.559.
- 2-Demethylmenaquinol 8 + S-Adenosyl-L-methionine → S-Adenosyl-L-homocysteine + H+ + Menaquinol 8 in the cytosol. S-adenosylmethione:2-demthylmenaquinole methyltransferase (menaquinone 8) (EC 2.1.1.163), encoded by 1002368.3.peg.45.
- chorismate → 4-hydroxybenzoate + Pyruvate in the cytosol. Chorismate pyruvate lyase (EC 4.1.3.40), encoded by 1002368.3.124_1.peg.
- 4-hydroxybenzoate + all-trans-Octaprenyl diphosphate → 3-Octaprenyl-4-hydroxybenzoate + Diphosphate in the cytosol. Hydroxybenzoate octaprenyltransferase (EC 2.5.1.39), encoded by 1002368.3.125_4.peg.
- 3-Octaprenyl-4-hydroxybenzoate + H+ → 2-Octaprenylphenol + CO2 in the cytosol. Octaprenyl-hydroxybenzoate decarboxylase (EC 4.1.1.-), encoded by (1002368.3.peg.37 or 1002368.3.peg.3824 or 1002368.3.peg.786) and (1002368.3.peg.3825 or 1002368.3.peg.4144).
- 2-Octaprenylphenol + H+ + NADPH + O2 → 2-Octaprenyl-6-hydroxyphenol + H2O + NADP+ in the cytosol. R04987 (EC 1.14.13.-), encoded by 1002368.3.1763.peg.
- 2-Octaprenyl-6-hydroxyphenol + S-Adenosyl-L-methionine → 2-Octaprenyl-6-methoxyphenol + S-Adenosyl-L-homocysteine + H+ in the cytosol. 2-octaprenyl-6-hydroxyphenol methylase (EC 2.1.1.222, 2.1.1.64), encoded by 1002368.3.4075_11.peg or 1002368.3.4075_11.peg.
- 2-Octaprenyl-6-methoxyphenol + O2 → 2-Octaprenyl-6-methoxy-1,4-benzoquinone + H2O in the cytosol. 2-octaprenyl-6-methoxyphenol hydroxylase (EC 1.14.13.-), encoded by 1002368.3.1762.peg.
- 2-Octaprenyl-6-methoxyphenol + 0.5 O2 → 2-Octaprenyl-6-methoxy-1,4-benzoquinol in the cytosol. 2-octaprenyl-6-methoxyphenol hydroxylase, encoded by 1002368.3.peg.1762.
- 2-Octaprenyl-6-methoxy-1,4-benzoquinol + S-Adenosyl-L-methionine → 2-Octaprenyl-3-methyl-6-methoxy- 1,4-benzoquinol + S-Adenosyl-L-homocysteine + H+ in the cytosol. 2-Octaprenyl-6-methoxy-benzoquinol methylase (EC 2.1.1.201), encoded by 1002368.3.peg.45.
- 2-Octaprenyl-3-methyl-6-methoxy- 1,4-benzoquinol + 0.5 O2 → 2-Octaprenyl-3-methyl-5-hydroxy-6-methoxy-1,4-benzoquinol in the cytosol. 2-Octaprenyl-3-methyl-6-methoxy-1,4-benzoquinol hydroxylase, encoded by 1002368.3.peg.1763 or 1002368.3.peg.2349.
- 2-Octaprenyl-3-methyl-5-hydroxy-6-methoxy-1,4-benzoquinol + S-Adenosyl-L-methionine → S-Adenosyl-L-homocysteine + H+ + Ubiquinol-8 in the cytosol. 3-Dimethylubiquinonol 3-methyltransferase (EC 2.1.1.64), encoded by 1002368.3.peg.2019 or 1002368.3.peg.4075.
- 2-Octaprenyl-6-methoxyphenol + 2 ATP + 3 H2O + NAD+ → 2-Octaprenyl-6-methoxy-1,4-benzoquinol + 2 ADP + 3 H+ + NADH + 2 phosphate in the cytosol. 2-octaprenyl-6-methoxyphenol hydroxylase (anaerobic) (EC 1.14.13.-), no gene assigned.
- 2-Octaprenylphenol + 0.5 O2 → 2-Octaprenyl-6-hydroxyphenol in the cytosol. 2-Octaprenylphenol hydroxylase, encoded by 1002368.3.peg.43.
- 2-Octaprenylphenol + 2 ATP + 3 H2O + NAD+ → 2-Octaprenyl-6-hydroxyphenol + 2 ADP + 3 H+ + NADH + 2 phosphate in the cytosol. 2-Octaprenylphenol hydroxylase (anaerobic), no gene assigned.
- chorismate ⇌ Isochorismate in the cytosol. isochorismate synthase (EC 5.4.99.6), encoded by 1002368.3.4096.peg.
- 2-Oxoglutarate + H+ + Isochorismate → 2-Succinyl-5-enolpyruvyl-6-hydroxy-3-cyclohexene-1-carboxylate + CO2 in the cytosol. 2-succinyl-5-enolpyruvyl-6-hydroxy-3-cyclohexene-1-carboxylic-acid synthase (EC 2.2.1.9), encoded by 1002368.3.4095.peg.
- 2-Succinyl-5-enolpyruvyl-6-hydroxy-3-cyclohexene-1-carboxylate → 2-Succinyl-6-hydroxy-2,4-cyclohexadiene-1-carboxylate + Pyruvate in the cytosol. 2-succinyl-6-hydroxy-2,4-cyclohexadiene-1-carboxylate synthase (EC 4.2.99.20), encoded by 1002368.3.4094.peg.
- 2-Succinyl-6-hydroxy-2,4-cyclohexadiene-1-carboxylate → H2O + o-Succinylbenzoate in the cytosol. O-succinylbenzoate-CoA synthase (EC 4.2.1.-), encoded by 1002368.3.4092.peg.
- ATP + CoA + o-Succinylbenzoate → AMP + Diphosphate + O-Succinylbenzoyl-CoA in the cytosol. o-succinylbenzoate-CoA ligase (EC 6.2.1.26), encoded by 1002368.3.4091.peg.
- H+ + O-Succinylbenzoyl-CoA → 1,4-Dihydroxy-2-naphthoyl-CoA + H2O in the cytosol. 1,4-dihydroxy-2-naphthoyl-CoA synthase, encoded by 1002368.3.peg.4093.
- O-Succinylbenzoyl-CoA → CoA + 1,4-Dihydroxy-2-naphthoate in the cytosol. naphthoate synthase (EC 4.1.3.36), encoded by 1002368.3.4093.peg.
- 1,4-Dihydroxy-2-naphthoate + all-trans-Octaprenyl diphosphate → 2-Demethylmenaquinone 8 + CO2 + H+ + Diphosphate in the cytosol. 1,4-dihydroxy-2-naphthoate octaprenyltransferase, encoded by 1002368.3.1344.peg.

Subsystem: Ubiquinone and other terpenoid-quinone biosynthesis